Glutathione metabolism in Dyadobacter luteus

Class: Sulfur metabolism. Proteins placed by automatic annotation (unreviewed entries).

Member: glutathione gamma-glutamate hydrolase (EC 3.4.19.13); gamma-glutamyltransferase (EC 2.3.2.2). Genes: ggt (DSL64_18420, A0A3D8Y9C1)
  glutathione + H2O = L-cysteinylglycine + L-glutamate [RHEA:28807]
  an N-terminal (5-L-glutamyl)-[peptide] + an alpha-amino acid = 5-L-glutamyl amino acid + an N-terminal L-alpha-aminoacyl-[peptide] [RHEA:23904]
  an S-substituted glutathione + H2O = an S-substituted L-cysteinylglycine + L-glutamate [RHEA:59468]
